adenosine nucleotides degradation I

Organism: Saccharum spontaneum
Source: WildsugarcaneCyc enzyme list, placed on PMN pathways by enzyme name (computationally predicted pathway/genome database)

Steps:
1. H+ + AMP + H2O => IMP + ammonium (EC 3.5.4.17, 3.5.4.6; AMP-DEAMINASE-RXN)
   enzyme: AMP deaminase, encoded by SSPON.04G0001880-2D, SSPON.02G0000320-1A, SSPON.07G0010030-1A, SSPON.07G0010030-1T, SSPON.07G0010030-2B, SSPON.04G0001880-1A, SSPON.02G0000320-2D
2. IMP + H2O + NAD+ <=> XMP + NADH + H+ (EC 1.1.1.205; IMP-DEHYDROG-RXN)
   enzyme: inosine 5'-monophosphate dehydrogenase, encoded by SSPON.01G0029440-1P, SSPON.01G0029440-3C, SSPON.01G0029440-1A, SSPON.01G0029440-4D, SSPON.01G0029440-2B
3. XMP + H2O => xanthosine + phosphate (EC 3.1.3.5; XMPXAN-RXN)
   no enzyme is linked to this step in the database
4. xanthosine + H2O => D-ribofuranose + xanthine (EC 3.2.2.1; RXN0-363)
   no enzyme is linked to this step in the database
5. IMP + H2O => inosine + phosphate (EC 3.1.3.99, 3.1.3.5; RXN-7607)
   no enzyme is linked to this step in the database
   follows step 1
6. inosine + H2O => D-ribofuranose + hypoxanthine (EC 3.2.2.2; INOSINE-NUCLEOSIDASE-RXN)
   enzyme: inosine nucleosidase, encoded by SSPON.03G0017850-1A, SSPON.07G0008230-1A, SSPON.07G0008230-1P, SSPON.03G0017850-2B, SSPON.07G0008230-2B, SSPON.07G0008230-2P, SSPON.07G0008230-3P, SSPON.07G0023830-1B, SSPON.07G0023830-1P, SSPON.07G0023860-1B, SSPON.07G0023900-1B, SSPON.07G0008230-3C, SSPON.07G0023830-2C, SSPON.07G0023860-2D, SSPON.03G0017850-3C, SSPON.06G0032560-1C
7. hypoxanthine + NAD+ + H2O => xanthine + NADH + H+ (EC 1.17.1.4; RXN-7682)
   no enzyme is linked to this step in the database
8. xanthine + NAD+ + H2O <=> urate + NADH + H+ (EC 1.17.1.4; RXN0-901)
   enzyme: xanthine:NAD+ oxidoreductase, encoded by SSPON.01G0040640-2C, SSPON.01G0013030-4D, SSPON.01G0013030-2B, SSPON.01G0040640-1B, SSPON.01G0040660-1B, SSPON.01G0040680-1B, SSPON.01G0013030-1A, SSPON.01G0013030-3C
   follows step 4

Genes (36): SSPON.04G0001880-2D, SSPON.02G0000320-1A, SSPON.07G0010030-1A, SSPON.07G0010030-1T, SSPON.07G0010030-2B, SSPON.04G0001880-1A, SSPON.02G0000320-2D, SSPON.01G0029440-1P, SSPON.01G0029440-3C, SSPON.01G0029440-1A, SSPON.01G0029440-4D, SSPON.01G0029440-2B, SSPON.03G0017850-1A, SSPON.07G0008230-1A, SSPON.07G0008230-1P, SSPON.03G0017850-2B, SSPON.07G0008230-2B, SSPON.07G0008230-2P, SSPON.07G0008230-3P, SSPON.07G0023830-1B, SSPON.07G0023830-1P, SSPON.07G0023860-1B, SSPON.07G0023900-1B, SSPON.07G0008230-3C, SSPON.07G0023830-2C, SSPON.07G0023860-2D, SSPON.03G0017850-3C, SSPON.06G0032560-1C, SSPON.01G0040640-2C, SSPON.01G0013030-4D, SSPON.01G0013030-2B, SSPON.01G0040640-1B, SSPON.01G0040660-1B, SSPON.01G0040680-1B, SSPON.01G0013030-1A, SSPON.01G0013030-3C

Identifier: PWY-6596
Synonyms: purine nucleotide catabolism
Pathway class: Adenosine Nucleotide Degradation
Part of: purine nucleotides degradation I (plants)
Evidence in the reference record: computational

Summary (from the reference record of this pathway):
General Background The distinction between nucleoside degradation and salvage is not always straight forward. A general rule is that degradation pathways start with the nucleotide forms and convert them to simpler forms, eventually leading to complete mineralization, while salvage pathways start with either the nucleoside or the free base form, and convert those to the nucleotide forms. Nucleotide recycling is achieved by a combination of both types - a nucleotide is partially degraded via a degradation pathway, but the products are shuttled into a salvage pathway rather then towrds complete mineralization. About This Pathway In most plants, purine nucleotides are completely degraded to CO2 and ammonia via the ureides S-allantoin and allantoate. This degradation proceeds via the intermediates xanthine and urate. The initial step of AMP degradation is the conversion of AMP to IMP, which is converted to xanthine in two alternative routes, via xanthosine or hypoxanthine. The product of this pathway, urate, is converted to to S-allantoin as described in urate degradation to allantoin. The plant pathway is very similar to that found in mammals. However, mammals do not have the enzyme guanosine deaminase (EC 3.5.4.15) [PMID 14725335] (see purine nucleotides degradation II (aerobic)).
